Organism: Solanum pennellii
Source: PlantRegMap (part 3 of 4)
Method: promoter scan with the factor's binding motif, no further support

Genes with the motif in their promoter, continued:
Sopen06g013060, Sopen06g013190, Sopen06g013230, Sopen06g013250, Sopen06g013300, Sopen06g013340, Sopen06g013370, Sopen06g013380, Sopen06g013390, Sopen06g013450, Sopen06g013470, Sopen06g013580, Sopen06g013590, Sopen06g013630, Sopen06g013640, Sopen06g013670, Sopen06g013710, Sopen06g013730, Sopen06g013760, Sopen06g013780, Sopen06g013800, Sopen06g013830, Sopen06g013850, Sopen06g013860, Sopen06g013880,
Sopen06g013970, Sopen06g013980, Sopen06g014050, Sopen06g014150, Sopen06g014260, Sopen06g014270, Sopen06g014450, Sopen06g014580, Sopen06g014630, Sopen06g014640, Sopen06g014670, Sopen06g014690, Sopen06g014710, Sopen06g014840, Sopen06g014880, Sopen06g015030, Sopen06g015040, Sopen06g015050, Sopen06g015090, Sopen06g015120, Sopen06g015140, Sopen06g015180, Sopen06g015240, Sopen06g015250, Sopen06g015260,
Sopen06g015270, Sopen06g015280, Sopen06g015360, Sopen06g015390, Sopen06g015450, Sopen06g015510, Sopen06g015520, Sopen06g015560, Sopen06g015570, Sopen06g015600, Sopen06g015610, Sopen06g015730, Sopen06g015740, Sopen06g015770, Sopen06g015780, Sopen06g015900, Sopen06g015920, Sopen06g016050, Sopen06g016100, Sopen06g016110, Sopen06g016120, Sopen06g016230, Sopen06g016340, Sopen06g016390, Sopen06g016400,
Sopen06g016410, Sopen06g016450, Sopen06g016510, Sopen06g016640, Sopen06g016750, Sopen06g016830, Sopen06g016900, Sopen06g017120, Sopen06g017190, Sopen06g017330, Sopen06g017350, Sopen06g017410, Sopen06g017420, Sopen06g017440, Sopen06g017450, Sopen06g017490, Sopen06g017550, Sopen06g017560, Sopen06g017580, Sopen06g017620, Sopen06g017630, Sopen06g017730, Sopen06g017770, Sopen06g017920, Sopen06g018030,
Sopen06g018100, Sopen06g018300, Sopen06g018310, Sopen06g018380, Sopen06g018390, Sopen06g018440, Sopen06g018480, Sopen06g018510, Sopen06g018520, Sopen06g018530, Sopen06g018650, Sopen06g018780, Sopen06g018810, Sopen06g018860, Sopen06g018900, Sopen06g018910, Sopen06g018980, Sopen06g018990, Sopen06g019090, Sopen06g019100, Sopen06g019160, Sopen06g019180, Sopen06g019240, Sopen06g019300, Sopen06g019320,
Sopen06g019400, Sopen06g019450, Sopen06g019530, Sopen06g019540, Sopen06g019550, Sopen06g019770, Sopen06g019820, Sopen06g019830, Sopen06g019910, Sopen06g020000, Sopen06g020240, Sopen06g020280, Sopen06g020390, Sopen06g020450, Sopen06g020460, Sopen06g020480, Sopen06g020510, Sopen06g020530, Sopen06g020600, Sopen06g020760, Sopen06g020860, Sopen06g020880, Sopen06g020900, Sopen06g020970, Sopen06g021020,
Sopen06g021170, Sopen06g021180, Sopen06g021200, Sopen06g021240, Sopen06g021390, Sopen06g021440, Sopen06g021620, Sopen06g021670, Sopen06g021740, Sopen06g021750, Sopen06g021810, Sopen06g021860, Sopen06g021890, Sopen06g021960, Sopen06g021980, Sopen06g022000, Sopen06g022020, Sopen06g022160, Sopen06g022190, Sopen06g022200, Sopen06g022260, Sopen06g022270, Sopen06g022310, Sopen06g022400, Sopen06g022410,
Sopen06g022500, Sopen06g022550, Sopen06g022600, Sopen06g022710, Sopen06g022740, Sopen06g022810, Sopen06g022980, Sopen06g023030, Sopen06g023050, Sopen06g023060, Sopen06g023140, Sopen06g023170, Sopen06g023250, Sopen06g023380, Sopen06g023390, Sopen06g023450, Sopen06g023460, Sopen06g023540, Sopen06g023560, Sopen06g023610, Sopen06g023690, Sopen06g023770, Sopen06g023830, Sopen06g023910, Sopen06g023940,
Sopen06g023950, Sopen06g023970, Sopen06g023980, Sopen06g024090, Sopen06g024120, Sopen06g024140, Sopen06g024200, Sopen06g024220, Sopen06g024250, Sopen06g024270, Sopen06g024430, Sopen06g024450, Sopen06g024470, Sopen06g024500, Sopen06g024560, Sopen06g024580, Sopen06g024590, Sopen06g024610, Sopen06g024670, Sopen06g024690, Sopen06g024700, Sopen06g024720, Sopen06g024730, Sopen06g024740, Sopen06g024750,
Sopen06g024930, Sopen06g024970, Sopen06g025110, Sopen06g025170, Sopen06g025240, Sopen06g025360, Sopen06g025410, Sopen06g025420, Sopen06g025510, Sopen06g025590, Sopen06g025820, Sopen06g025870, Sopen06g025910, Sopen06g025970, Sopen06g025980, Sopen06g026000, Sopen06g026050, Sopen06g026060, Sopen06g026110, Sopen06g026130, Sopen06g026140, Sopen06g026280, Sopen06g026300, Sopen06g026380, Sopen06g026400,
Sopen06g026450, Sopen06g026620, Sopen06g026650, Sopen06g026690, Sopen06g026820, Sopen06g027110, Sopen06g027200, Sopen06g027210, Sopen06g027240, Sopen06g027270, Sopen06g027290, Sopen06g027310, Sopen06g027440, Sopen06g027460, Sopen06g027530, Sopen06g027560, Sopen06g027650, Sopen06g027690, Sopen06g027790, Sopen06g027890, Sopen06g027990, Sopen06g028020, Sopen06g028080, Sopen06g028140, Sopen06g028200,
Sopen06g028230, Sopen06g028490, Sopen06g028550, Sopen06g028680, Sopen06g028730, Sopen06g028860, Sopen06g029040, Sopen06g029130, Sopen06g029190, Sopen06g029210, Sopen06g029300, Sopen06g029380, Sopen06g029440, Sopen06g029460, Sopen06g029550, Sopen06g029560, Sopen06g029570, Sopen06g029590, Sopen06g029620, Sopen06g029650, Sopen06g029700, Sopen06g029730, Sopen06g030100, Sopen06g030340, Sopen06g030370,
Sopen06g030380, Sopen06g030420, Sopen06g030480, Sopen06g030650, Sopen06g030680, Sopen06g030690, Sopen06g030720, Sopen06g030780, Sopen06g030830, Sopen06g030840, Sopen06g030850, Sopen06g030880, Sopen06g030900, Sopen06g030960, Sopen06g031000, Sopen06g031020, Sopen06g031050, Sopen06g031060, Sopen06g031070, Sopen06g031140, Sopen06g031220, Sopen06g031260, Sopen06g031280, Sopen06g031290, Sopen06g031490,
Sopen06g031590, Sopen06g031600, Sopen06g031680, Sopen06g031730, Sopen06g031750, Sopen06g031760, Sopen06g031790, Sopen06g031800, Sopen06g031820, Sopen06g031890, Sopen06g031940, Sopen06g031970, Sopen06g032010, Sopen06g032120, Sopen06g032200, Sopen06g032270, Sopen06g032300, Sopen06g032330, Sopen06g032340, Sopen06g032380, Sopen06g032390, Sopen06g032430, Sopen06g032440, Sopen06g032500, Sopen06g032510,
Sopen06g032530, Sopen06g032540, Sopen06g032630, Sopen06g032710, Sopen06g032830, Sopen06g032930, Sopen06g032960, Sopen06g033010, Sopen06g033050, Sopen06g033060, Sopen06g033100, Sopen06g033150, Sopen06g033200, Sopen06g033210, Sopen06g033220, Sopen06g033390, Sopen06g033560, Sopen06g033580, Sopen06g033660, Sopen06g033730, Sopen06g033740, Sopen06g033790, Sopen06g033840, Sopen06g033870, Sopen06g033940,
Sopen06g033950, Sopen06g034010, Sopen06g034020, Sopen06g034180, Sopen06g034230, Sopen06g034290, Sopen06g034300, Sopen06g034390, Sopen06g034540, Sopen06g034560, Sopen06g034680, Sopen06g034710, Sopen06g034780, Sopen06g034800, Sopen06g034920, Sopen06g035130, Sopen06g035170, Sopen06g035200, Sopen06g035260, Sopen06g035270, Sopen06g035340, Sopen06g035530, Sopen06g035610, Sopen06g035650, Sopen06g035690,
Sopen06g035750, Sopen06g035840, Sopen06g035900, Sopen06g035910, Sopen06g035930, Sopen06g036000, Sopen07g001160, Sopen07g001190, Sopen07g001280, Sopen07g001320, Sopen07g001380, Sopen07g001600, Sopen07g001720, Sopen07g001740, Sopen07g001830, Sopen07g001860, Sopen07g001960, Sopen07g002070, Sopen07g002140, Sopen07g002150, Sopen07g002450, Sopen07g002580, Sopen07g002620, Sopen07g002640, Sopen07g002660,
Sopen07g002680, Sopen07g002730, Sopen07g002740, Sopen07g002790, Sopen07g002860, Sopen07g003100, Sopen07g003150, Sopen07g003160, Sopen07g003180, Sopen07g003190, Sopen07g003250, Sopen07g003270, Sopen07g003290, Sopen07g003340, Sopen07g003380, Sopen07g003390, Sopen07g003420, Sopen07g003480, Sopen07g003520, Sopen07g003530, Sopen07g003630, Sopen07g003650, Sopen07g003780, Sopen07g003830, Sopen07g003860,
Sopen07g003890, Sopen07g003900, Sopen07g003920, Sopen07g003970, Sopen07g004030, Sopen07g004050, Sopen07g004160, Sopen07g004220, Sopen07g004350, Sopen07g004530, Sopen07g004550, Sopen07g004600, Sopen07g004810, Sopen07g004820, Sopen07g004840, Sopen07g004910, Sopen07g004960, Sopen07g004970, Sopen07g004980, Sopen07g004990, Sopen07g005010, Sopen07g005020, Sopen07g005030, Sopen07g005040, Sopen07g005050,
Sopen07g005110, Sopen07g005120, Sopen07g005330, Sopen07g005400, Sopen07g005440, Sopen07g005480, Sopen07g005490, Sopen07g005550, Sopen07g005930, Sopen07g005940, Sopen07g006000, Sopen07g006010, Sopen07g006120, Sopen07g006130, Sopen07g006170, Sopen07g006180, Sopen07g006220, Sopen07g006250, Sopen07g006320, Sopen07g006330, Sopen07g006380, Sopen07g006410, Sopen07g006480, Sopen07g006490, Sopen07g006510,
Sopen07g006620, Sopen07g006660, Sopen07g006750, Sopen07g006800, Sopen07g006820, Sopen07g007110, Sopen07g007130, Sopen07g007170, Sopen07g007220, Sopen07g007230, Sopen07g007320, Sopen07g007330, Sopen07g007340, Sopen07g007360, Sopen07g007380, Sopen07g007430, Sopen07g007490, Sopen07g007510, Sopen07g007520, Sopen07g007530, Sopen07g007570, Sopen07g007590, Sopen07g007610, Sopen07g007620, Sopen07g007640,
Sopen07g007650, Sopen07g007730, Sopen07g007780, Sopen07g007830, Sopen07g007930, Sopen07g007980, Sopen07g008000, Sopen07g008120, Sopen07g008150, Sopen07g008190, Sopen07g008280, Sopen07g008310, Sopen07g008380, Sopen07g008390, Sopen07g008510, Sopen07g008600, Sopen07g008680, Sopen07g008740, Sopen07g008780, Sopen07g008890, Sopen07g008950, Sopen07g008970, Sopen07g009000, Sopen07g009030, Sopen07g009070,
Sopen07g009090, Sopen07g009200, Sopen07g009340, Sopen07g009360, Sopen07g009380, Sopen07g009390, Sopen07g009430, Sopen07g009450, Sopen07g009490, Sopen07g009520, Sopen07g009530, Sopen07g009760, Sopen07g009780, Sopen07g009810, Sopen07g009830, Sopen07g009850, Sopen07g009920, Sopen07g009930, Sopen07g009990, Sopen07g010000, Sopen07g010060, Sopen07g010110, Sopen07g010120, Sopen07g010150, Sopen07g010220,
Sopen07g010230, Sopen07g010320, Sopen07g010340, Sopen07g010360, Sopen07g010500, Sopen07g010560, Sopen07g010620, Sopen07g010630, Sopen07g010750, Sopen07g010760, Sopen07g010770, Sopen07g010790, Sopen07g010890, Sopen07g011040, Sopen07g011140, Sopen07g011190, Sopen07g011250, Sopen07g011320, Sopen07g011370, Sopen07g011610, Sopen07g011620, Sopen07g011680, Sopen07g011750, Sopen07g011780, Sopen07g011790,
Sopen07g011800, Sopen07g011810, Sopen07g011830, Sopen07g011860, Sopen07g011920, Sopen07g011960, Sopen07g012080, Sopen07g012120, Sopen07g012180, Sopen07g012250, Sopen07g012460, Sopen07g012560, Sopen07g012610, Sopen07g012780, Sopen07g012820, Sopen07g012850, Sopen07g012900, Sopen07g012930, Sopen07g012960, Sopen07g013040, Sopen07g013090, Sopen07g013110, Sopen07g013130, Sopen07g013250, Sopen07g013330,
Sopen07g013510, Sopen07g013560, Sopen07g013600, Sopen07g013620, Sopen07g013640, Sopen07g013700, Sopen07g013800, Sopen07g013950, Sopen07g014290, Sopen07g014320, Sopen07g014390, Sopen07g014420, Sopen07g014460, Sopen07g014580, Sopen07g014600, Sopen07g014640, Sopen07g014650, Sopen07g014660, Sopen07g014780, Sopen07g014950, Sopen07g015030, Sopen07g015120, Sopen07g015240, Sopen07g015270, Sopen07g015310,
Sopen07g015410, Sopen07g015430, Sopen07g015540, Sopen07g015730, Sopen07g015790, Sopen07g015820, Sopen07g015880, Sopen07g015940, Sopen07g015970, Sopen07g016010, Sopen07g016060, Sopen07g016090, Sopen07g016100, Sopen07g016130, Sopen07g016260, Sopen07g016280, Sopen07g016290, Sopen07g016320, Sopen07g016350, Sopen07g016450, Sopen07g016540, Sopen07g016560, Sopen07g016580, Sopen07g016610, Sopen07g016620,
Sopen07g016730, Sopen07g016760, Sopen07g016870, Sopen07g016890, Sopen07g017090, Sopen07g017120, Sopen07g017160, Sopen07g017200, Sopen07g017230, Sopen07g017240, Sopen07g017250, Sopen07g017360, Sopen07g017460, Sopen07g017470, Sopen07g017530, Sopen07g017540, Sopen07g017550, Sopen07g017700, Sopen07g017810, Sopen07g017830, Sopen07g017840, Sopen07g017900, Sopen07g017920, Sopen07g018050, Sopen07g018250,
Sopen07g018330, Sopen07g018340, Sopen07g018350, Sopen07g018510, Sopen07g018600, Sopen07g018620, Sopen07g018740, Sopen07g018900, Sopen07g018930, Sopen07g018990, Sopen07g019350, Sopen07g019410, Sopen07g019430, Sopen07g019560, Sopen07g019600, Sopen07g019710, Sopen07g019790, Sopen07g019810, Sopen07g019880, Sopen07g019900, Sopen07g020020, Sopen07g020160, Sopen07g020190, Sopen07g020280, Sopen07g020400,
Sopen07g020470, Sopen07g020480, Sopen07g020490, Sopen07g020560, Sopen07g020580, Sopen07g020630, Sopen07g020650, Sopen07g020670, Sopen07g020680, Sopen07g020740, Sopen07g020750, Sopen07g020800, Sopen07g020810, Sopen07g020910, Sopen07g021020, Sopen07g021070, Sopen07g021220, Sopen07g021230, Sopen07g021300, Sopen07g021320, Sopen07g021400, Sopen07g021410, Sopen07g021560, Sopen07g021600, Sopen07g021620,
Sopen07g021650, Sopen07g021660, Sopen07g021680, Sopen07g021720, Sopen07g021770, Sopen07g021850, Sopen07g021970, Sopen07g022010, Sopen07g022070, Sopen07g022080, Sopen07g022090, Sopen07g022150, Sopen07g022160, Sopen07g022230, Sopen07g022290, Sopen07g022370, Sopen07g022390, Sopen07g022400, Sopen07g022490, Sopen07g022510, Sopen07g022520, Sopen07g022550, Sopen07g022640, Sopen07g022680, Sopen07g022770,
Sopen07g022860, Sopen07g022970, Sopen07g022990, Sopen07g023000, Sopen07g023110, Sopen07g023190, Sopen07g023310, Sopen07g023350, Sopen07g023370, Sopen07g023530, Sopen07g023590, Sopen07g023600, Sopen07g023630, Sopen07g023650, Sopen07g023670, Sopen07g023690, Sopen07g023730, Sopen07g023770, Sopen07g023830, Sopen07g023840, Sopen07g023950, Sopen07g024080, Sopen07g024120, Sopen07g024210, Sopen07g024230,
Sopen07g024260, Sopen07g024270, Sopen07g024290, Sopen07g024410, Sopen07g024470, Sopen07g024510, Sopen07g024580, Sopen07g024610, Sopen07g024660, Sopen07g024700, Sopen07g024830, Sopen07g024840, Sopen07g024850, Sopen07g024920, Sopen07g024950, Sopen07g024960, Sopen07g024980, Sopen07g025000, Sopen07g025010, Sopen07g025020, Sopen07g025080, Sopen07g025190, Sopen07g025210, Sopen07g025220, Sopen07g025320,
Sopen07g025360, Sopen07g025410, Sopen07g025420, Sopen07g025440, Sopen07g025450, Sopen07g025510, Sopen07g025550, Sopen07g025570, Sopen07g025580, Sopen07g025710, Sopen07g025770, Sopen07g025790, Sopen07g025910, Sopen07g025970, Sopen07g026090, Sopen07g026160, Sopen07g026230, Sopen07g026350, Sopen07g026370, Sopen07g026440, Sopen07g026450, Sopen07g026470, Sopen07g026560, Sopen07g026590, Sopen07g026620,
Sopen07g026640, Sopen07g026720, Sopen07g026930, Sopen07g027020, Sopen07g027100, Sopen07g027190, Sopen07g027230, Sopen07g027310, Sopen07g027410, Sopen07g027500, Sopen07g027520, Sopen07g027670, Sopen07g027700, Sopen07g027740, Sopen07g027750, Sopen07g027850, Sopen07g027920, Sopen07g027960, Sopen07g028140, Sopen07g028150, Sopen07g028180, Sopen07g028260, Sopen07g028290, Sopen07g028300, Sopen07g028440,
Sopen07g028450, Sopen07g028490, Sopen07g028530, Sopen07g028570, Sopen07g028580, Sopen07g028600, Sopen07g028610, Sopen07g028630, Sopen07g028670, Sopen07g028730, Sopen07g028850, Sopen07g028860, Sopen07g028890, Sopen07g029150, Sopen07g029230, Sopen07g029270, Sopen07g029300, Sopen07g029350, Sopen07g029420, Sopen07g029520, Sopen07g029730, Sopen07g029880, Sopen07g029920, Sopen07g029930, Sopen07g029960,
Sopen07g029990, Sopen07g030020, Sopen07g030030, Sopen07g030150, Sopen07g030160, Sopen07g030250, Sopen07g030340, Sopen07g030410, Sopen07g030480, Sopen07g030530, Sopen07g030560, Sopen07g030580, Sopen07g030800, Sopen07g030810, Sopen07g030820, Sopen07g030890, Sopen07g031010, Sopen07g031040, Sopen07g031140, Sopen07g031240, Sopen07g031290, Sopen07g031380, Sopen07g031820, Sopen07g031840, Sopen07g031860,
Sopen07g031970, Sopen07g031980, Sopen07g031990, Sopen07g032020, Sopen07g032040, Sopen07g032100, Sopen07g032110, Sopen07g032270, Sopen07g032290, Sopen07g032300, Sopen07g032340, Sopen07g032540, Sopen07g032550, Sopen07g032670, Sopen07g032680, Sopen07g032710, Sopen07g032750, Sopen07g032770, Sopen07g032800, Sopen07g032900, Sopen07g032950, Sopen07g033080, Sopen07g033170, Sopen07g033210, Sopen07g033260,
Sopen07g033290, Sopen07g033350, Sopen07g033430, Sopen07g033610, Sopen07g033640, Sopen07g033650, Sopen07g033810, Sopen07g033870, Sopen07g033880, Sopen07g033890, Sopen07g034010, Sopen07g034020, Sopen07g034030, Sopen07g034160, Sopen07g034340, Sopen07g034520, Sopen07g034550, Sopen07g034730, Sopen07g034750, Sopen07g034820, Sopen08g001010, Sopen08g001020, Sopen08g001080, Sopen08g001100, Sopen08g001120,
Sopen08g001130, Sopen08g001140, Sopen08g001180, Sopen08g001280, Sopen08g001300, Sopen08g001320, Sopen08g001330, Sopen08g001410, Sopen08g001450, Sopen08g001470, Sopen08g001650, Sopen08g001660, Sopen08g001710, Sopen08g001730, Sopen08g001810, Sopen08g001860, Sopen08g001880, Sopen08g001900, Sopen08g001920, Sopen08g002020, Sopen08g002080, Sopen08g002110, Sopen08g002150, Sopen08g002300, Sopen08g002410,
Sopen08g002460, Sopen08g002560, Sopen08g002620, Sopen08g002690, Sopen08g002760, Sopen08g002800, Sopen08g002850, Sopen08g002980, Sopen08g003040, Sopen08g003120, Sopen08g003200, Sopen08g003380, Sopen08g003400, Sopen08g003520, Sopen08g003700, Sopen08g003730, Sopen08g003910, Sopen08g004010, Sopen08g004110, Sopen08g004200, Sopen08g004230, Sopen08g004290, Sopen08g004350, Sopen08g004380, Sopen08g004410,
Sopen08g004520, Sopen08g004570, Sopen08g004620, Sopen08g004770, Sopen08g004790, Sopen08g004800, Sopen08g004860, Sopen08g004880, Sopen08g004900, Sopen08g004960, Sopen08g004990, Sopen08g005030, Sopen08g005080, Sopen08g005090, Sopen08g005240, Sopen08g005280, Sopen08g005310, Sopen08g005350, Sopen08g005420, Sopen08g005430, Sopen08g005480, Sopen08g005520, Sopen08g005540, Sopen08g005570, Sopen08g005580,
Sopen08g005670, Sopen08g005690, Sopen08g006040, Sopen08g006050, Sopen08g006180, Sopen08g006220, Sopen08g006250, Sopen08g006270, Sopen08g006290, Sopen08g006300, Sopen08g006350, Sopen08g006500, Sopen08g006570, Sopen08g006580, Sopen08g006630, Sopen08g006780, Sopen08g006800, Sopen08g006840, Sopen08g006880, Sopen08g006920, Sopen08g006960, Sopen08g007030, Sopen08g007150, Sopen08g007510, Sopen08g007530,
Sopen08g007570, Sopen08g007600, Sopen08g007610, Sopen08g007620, Sopen08g007630, Sopen08g007640, Sopen08g007840, Sopen08g007850, Sopen08g007890, Sopen08g008020, Sopen08g008180, Sopen08g008190, Sopen08g008230, Sopen08g008250, Sopen08g008310, Sopen08g008320, Sopen08g008460, Sopen08g008470, Sopen08g008480, Sopen08g008530, Sopen08g008550, Sopen08g008620, Sopen08g008630, Sopen08g008660, Sopen08g008670,
Sopen08g008690, Sopen08g008760, Sopen08g008790, Sopen08g008800, Sopen08g008810, Sopen08g008820, Sopen08g008830, Sopen08g008890, Sopen08g008930, Sopen08g008940, Sopen08g008960, Sopen08g009000, Sopen08g009030, Sopen08g009050, Sopen08g009250, Sopen08g009320, Sopen08g009400, Sopen08g009580, Sopen08g009690, Sopen08g009700, Sopen08g009870, Sopen08g010000, Sopen08g010010, Sopen08g010040, Sopen08g010090,
Sopen08g010170, Sopen08g010200, Sopen08g010260, Sopen08g010330, Sopen08g010340, Sopen08g010430, Sopen08g010590, Sopen08g010600, Sopen08g010640, Sopen08g010700, Sopen08g010750, Sopen08g010790, Sopen08g010820, Sopen08g010910, Sopen08g010960, Sopen08g011030, Sopen08g011240, Sopen08g011260, Sopen08g011300, Sopen08g011310, Sopen08g011460, Sopen08g011550, Sopen08g011560, Sopen08g011580, Sopen08g011610,
Sopen08g011660, Sopen08g011720, Sopen08g011820, Sopen08g012020, Sopen08g012040, Sopen08g012060, Sopen08g012090, Sopen08g012170, Sopen08g012190, Sopen08g012260, Sopen08g012440, Sopen08g012480, Sopen08g012520, Sopen08g012590, Sopen08g012600, Sopen08g012650, Sopen08g012720, Sopen08g012750, Sopen08g012760, Sopen08g012830, Sopen08g012910, Sopen08g013050, Sopen08g013080, Sopen08g013150, Sopen08g013160,
Sopen08g013280, Sopen08g013320, Sopen08g013560, Sopen08g013620, Sopen08g013650, Sopen08g013660, Sopen08g013740, Sopen08g013750, Sopen08g013760, Sopen08g013820, Sopen08g013830, Sopen08g013850, Sopen08g013870, Sopen08g013960, Sopen08g014090, Sopen08g014250, Sopen08g014420, Sopen08g014520, Sopen08g014540, Sopen08g014640, Sopen08g014660, Sopen08g014720, Sopen08g014740, Sopen08g014750, Sopen08g014760,
Sopen08g014780, Sopen08g014810, Sopen08g014820, Sopen08g014910, Sopen08g014980, Sopen08g014990, Sopen08g015060, Sopen08g015070, Sopen08g015110, Sopen08g015140, Sopen08g015260, Sopen08g015330, Sopen08g015470, Sopen08g015540, Sopen08g015570, Sopen08g015600, Sopen08g015650, Sopen08g015680, Sopen08g015760, Sopen08g015850, Sopen08g015870, Sopen08g015880, Sopen08g015960, Sopen08g015980, Sopen08g015990,
Sopen08g016080, Sopen08g016090, Sopen08g016150, Sopen08g016180, Sopen08g016190, Sopen08g016380, Sopen08g016390, Sopen08g016400, Sopen08g016410, Sopen08g016430, Sopen08g016500, Sopen08g016690, Sopen08g016700, Sopen08g016720, Sopen08g016770, Sopen08g016780, Sopen08g016820, Sopen08g016850, Sopen08g016860, Sopen08g016950, Sopen08g017010, Sopen08g017060, Sopen08g017140, Sopen08g017160, Sopen08g017180,
Sopen08g017230, Sopen08g017290, Sopen08g017310, Sopen08g017350, Sopen08g017370, Sopen08g017410, Sopen08g017420, Sopen08g017440, Sopen08g017660, Sopen08g017670, Sopen08g017810, Sopen08g017850, Sopen08g017980, Sopen08g017990, Sopen08g018060, Sopen08g018160, Sopen08g018200, Sopen08g018290, Sopen08g018430, Sopen08g018460, Sopen08g018510, Sopen08g018570, Sopen08g018630, Sopen08g018670, Sopen08g018680,
Sopen08g018820, Sopen08g018850, Sopen08g018990, Sopen08g019040, Sopen08g019050, Sopen08g019130, Sopen08g019330, Sopen08g019340, Sopen08g019460, Sopen08g019520, Sopen08g019530, Sopen08g019550, Sopen08g019650, Sopen08g019690, Sopen08g019710, Sopen08g019870, Sopen08g019880, Sopen08g019920, Sopen08g020050, Sopen08g020070, Sopen08g020080, Sopen08g020180, Sopen08g020280, Sopen08g020380, Sopen08g020430,
Sopen08g020440, Sopen08g020500, Sopen08g020560, Sopen08g020590, Sopen08g020660, Sopen08g020800, Sopen08g020920, Sopen08g020930, Sopen08g020940, Sopen08g021010, Sopen08g021060, Sopen08g021090, Sopen08g021140, Sopen08g021150, Sopen08g021230, Sopen08g021340, Sopen08g021360, Sopen08g021370, Sopen08g021590, Sopen08g021660, Sopen08g021680, Sopen08g021750, Sopen08g021780, Sopen08g021800, Sopen08g021890,
Sopen08g021900, Sopen08g021910, Sopen08g021970, Sopen08g021980, Sopen08g022050, Sopen08g022070, Sopen08g022090, Sopen08g022110, Sopen08g022340, Sopen08g022410, Sopen08g022520, Sopen08g022640, Sopen08g022710, Sopen08g022810, Sopen08g022830, Sopen08g022840, Sopen08g022930, Sopen08g023050, Sopen08g023150, Sopen08g023160, Sopen08g023220, Sopen08g023280, Sopen08g023310, Sopen08g023370, Sopen08g023380,
Sopen08g023530, Sopen08g023710, Sopen08g023730, Sopen08g023750, Sopen08g023760, Sopen08g023770, Sopen08g023790, Sopen08g023810, Sopen08g023830, Sopen08g023860, Sopen08g023870, Sopen08g023890, Sopen08g023910, Sopen08g023950, Sopen08g024020, Sopen08g024050, Sopen08g024070, Sopen08g024090, Sopen08g024100, Sopen08g024400, Sopen08g024410, Sopen08g024430, Sopen08g024510, Sopen08g024520, Sopen08g024670,
Sopen08g024680, Sopen08g024720, Sopen08g024730, Sopen08g024800, Sopen08g024830, Sopen08g024950, Sopen08g024970, Sopen08g024990, Sopen08g025030, Sopen08g025040, Sopen08g025060, Sopen08g025150, Sopen08g025210, Sopen08g025390, Sopen08g025410, Sopen08g025540, Sopen08g025610, Sopen08g025640, Sopen08g025800, Sopen08g025890, Sopen08g025990, Sopen08g026000, Sopen08g026010, Sopen08g026020, Sopen08g026070,
Sopen08g026180, Sopen08g026210, Sopen08g026220, Sopen08g026280, Sopen08g026340, Sopen08g026410, Sopen08g026450, Sopen08g026460, Sopen08g026490, Sopen08g026500, Sopen08g026510, Sopen08g026590, Sopen08g026640, Sopen08g026780, Sopen08g026790, Sopen08g026820, Sopen08g026840, Sopen08g026860, Sopen08g026960, Sopen08g027030, Sopen08g027110, Sopen08g027210, Sopen08g027270, Sopen08g027320, Sopen08g027410,
Sopen08g027420, Sopen08g027490, Sopen08g027510, Sopen08g027530, Sopen08g027560, Sopen08g027580, Sopen08g027630, Sopen08g027910, Sopen08g027960, Sopen08g027980, Sopen08g028030, Sopen08g028070, Sopen08g028100, Sopen08g028110, Sopen08g028190, Sopen08g028220, Sopen08g028270, Sopen08g028400, Sopen08g028410, Sopen08g028510, Sopen08g028550, Sopen08g028590, Sopen08g028600, Sopen08g028640, Sopen08g028650,
Sopen08g028670, Sopen08g028690, Sopen08g028770, Sopen08g028870, Sopen08g028890, Sopen08g029100, Sopen08g029160, Sopen08g029170, Sopen08g029210, Sopen08g029270, Sopen08g029300, Sopen08g029350, Sopen08g029360, Sopen08g029430, Sopen08g029470, Sopen08g029570, Sopen08g029690, Sopen08g029710, Sopen08g029730, Sopen08g029740, Sopen08g029790, Sopen08g029870, Sopen08g029920, Sopen08g030020, Sopen08g030040,
Sopen08g030110, Sopen08g030190, Sopen08g030200, Sopen08g030290, Sopen08g030320, Sopen08g030380, Sopen08g030420, Sopen08g030500, Sopen08g030510, Sopen08g030620, Sopen08g030630, Sopen08g030690, Sopen08g030780, Sopen08g030800, Sopen08g030850, Sopen08g030880, Sopen08g030890, Sopen08g030910, Sopen08g030980, Sopen08g031090, Sopen08g031100, Sopen08g031160, Sopen08g031230, Sopen08g031240, Sopen08g031250,
Sopen08g031270, Sopen08g031300, Sopen08g031310, Sopen08g031420, Sopen08g031430, Sopen08g031470, Sopen08g031580, Sopen08g031590, Sopen09g001030, Sopen09g001040, Sopen09g001070, Sopen09g001100, Sopen09g001160, Sopen09g001470, Sopen09g001570, Sopen09g001920, Sopen09g002090, Sopen09g002130, Sopen09g002150, Sopen09g002180, Sopen09g002190, Sopen09g002200, Sopen09g002250, Sopen09g002270, Sopen09g002350,
Sopen09g002370, Sopen09g002430, Sopen09g002440, Sopen09g002540, Sopen09g002550, Sopen09g002580, Sopen09g002600, Sopen09g002610, Sopen09g002640, Sopen09g002650, Sopen09g002690, Sopen09g002750, Sopen09g002850, Sopen09g002860, Sopen09g002890, Sopen09g002960, Sopen09g003010, Sopen09g003100, Sopen09g003130, Sopen09g003170, Sopen09g003220, Sopen09g003230, Sopen09g003290, Sopen09g003340, Sopen09g003350,
Sopen09g003530, Sopen09g003660, Sopen09g003730, Sopen09g003790, Sopen09g003800, Sopen09g003900, Sopen09g004070, Sopen09g004120, Sopen09g004170, Sopen09g004190, Sopen09g004350, Sopen09g004360, Sopen09g004400, Sopen09g004720, Sopen09g004800, Sopen09g004810, Sopen09g004820, Sopen09g004910, Sopen09g004930, Sopen09g004950, Sopen09g004970, Sopen09g005040, Sopen09g005110, Sopen09g005140, Sopen09g005160,
Sopen09g005190, Sopen09g005240, Sopen09g005280, Sopen09g005340, Sopen09g005350, Sopen09g005360, Sopen09g005370, Sopen09g005390, Sopen09g005440, Sopen09g005480, Sopen09g005570, Sopen09g005600, Sopen09g005660, Sopen09g005880, Sopen09g005930, Sopen09g006040, Sopen09g006050, Sopen09g006060, Sopen09g006070, Sopen09g006080, Sopen09g006090, Sopen09g006100, Sopen09g006170, Sopen09g006470, Sopen09g006480,
Sopen09g006500, Sopen09g006630, Sopen09g006640, Sopen09g006650, Sopen09g006670, Sopen09g006820, Sopen09g006880, Sopen09g006890, Sopen09g006910, Sopen09g007010, Sopen09g007030, Sopen09g007080, Sopen09g007100, Sopen09g007140, Sopen09g007150, Sopen09g007180, Sopen09g007200, Sopen09g007290, Sopen09g007340, Sopen09g007380, Sopen09g007420, Sopen09g007430, Sopen09g007440, Sopen09g007460, Sopen09g007540,
Sopen09g007660, Sopen09g007760, Sopen09g007770, Sopen09g007830, Sopen09g007870, Sopen09g007880, Sopen09g007920, Sopen09g007980, Sopen09g008020, Sopen09g008070, Sopen09g008190, Sopen09g008290, Sopen09g008340, Sopen09g008400, Sopen09g008420, Sopen09g008540, Sopen09g008580, Sopen09g008740, Sopen09g008780, Sopen09g008810, Sopen09g008840, Sopen09g008950, Sopen09g009090, Sopen09g009110, Sopen09g009140,
Sopen09g009180, Sopen09g009200, Sopen09g009210, Sopen09g009280, Sopen09g009320, Sopen09g009450, Sopen09g009470, Sopen09g009520, Sopen09g009540, Sopen09g009640, Sopen09g009650, Sopen09g009790, Sopen09g009820, Sopen09g009880, Sopen09g009890, Sopen09g009970, Sopen09g009990, Sopen09g010210, Sopen09g010260, Sopen09g010370, Sopen09g010540, Sopen09g010560, Sopen09g010580, Sopen09g010590, Sopen09g010820,
Sopen09g010860, Sopen09g010890, Sopen09g010900, Sopen09g010970, Sopen09g011170, Sopen09g011210, Sopen09g011220, Sopen09g011350, Sopen09g011420, Sopen09g011480, Sopen09g011560, Sopen09g011660, Sopen09g011770, Sopen09g011800, Sopen09g011810, Sopen09g012010, Sopen09g012020, Sopen09g012050, Sopen09g012100, Sopen09g012160, Sopen09g012200, Sopen09g012230, Sopen09g012280, Sopen09g012290, Sopen09g012380,
Sopen09g012400, Sopen09g012470, Sopen09g012660, Sopen09g012690, Sopen09g012770, Sopen09g012850, Sopen09g012930, Sopen09g012950, Sopen09g012960, Sopen09g012980, Sopen09g013010, Sopen09g013020, Sopen09g013060, Sopen09g013070, Sopen09g013090, Sopen09g013120, Sopen09g013130, Sopen09g013270, Sopen09g013380, Sopen09g013410, Sopen09g013500, Sopen09g013590, Sopen09g013620, Sopen09g013650, Sopen09g013690,
Sopen09g013720, Sopen09g013730, Sopen09g013750, Sopen09g013900, Sopen09g013970, Sopen09g014010, Sopen09g014140, Sopen09g014180, Sopen09g014230, Sopen09g014270, Sopen09g014490, Sopen09g014520, Sopen09g014540, Sopen09g014570, Sopen09g014580, Sopen09g014630, Sopen09g014650, Sopen09g014690, Sopen09g014770, Sopen09g014840, Sopen09g015100, Sopen09g015180, Sopen09g015280, Sopen09g015340, Sopen09g015510,
Sopen09g015550, Sopen09g015730, Sopen09g015740, Sopen09g015790, Sopen09g015820, Sopen09g015870, Sopen09g015960, Sopen09g016070, Sopen09g016080, Sopen09g016100, Sopen09g016250, Sopen09g016360, Sopen09g016380, Sopen09g016540, Sopen09g016650, Sopen09g016670, Sopen09g016770, Sopen09g016820, Sopen09g016860, Sopen09g016920, Sopen09g016960, Sopen09g017010, Sopen09g017030, Sopen09g017130, Sopen09g017150,
Sopen09g017170, Sopen09g017240, Sopen09g017260, Sopen09g017290, Sopen09g017450, Sopen09g017510, Sopen09g017530, Sopen09g017600, Sopen09g017610, Sopen09g017660, Sopen09g017690, Sopen09g017700, Sopen09g017730, Sopen09g017750, Sopen09g017760, Sopen09g017780, Sopen09g017820, Sopen09g017860, Sopen09g017930, Sopen09g017980, Sopen09g018040, Sopen09g018060, Sopen09g018300, Sopen09g018420, Sopen09g018460,
Sopen09g018570, Sopen09g018580, Sopen09g018640, Sopen09g018880, Sopen09g019010, Sopen09g019100, Sopen09g019190, Sopen09g019300, Sopen09g019320, Sopen09g019370, Sopen09g019420, Sopen09g019470, Sopen09g019540, Sopen09g019570, Sopen09g019580, Sopen09g019710, Sopen09g019830, Sopen09g019840, Sopen09g019950, Sopen09g019960, Sopen09g020010, Sopen09g020020, Sopen09g020060, Sopen09g020080, Sopen09g020140,
Sopen09g020150, Sopen09g020170, Sopen09g020260, Sopen09g020270, Sopen09g020280, Sopen09g020320, Sopen09g020370, Sopen09g020400, Sopen09g020420, Sopen09g020670, Sopen09g020680, Sopen09g020840, Sopen09g020880, Sopen09g021050, Sopen09g021080, Sopen09g021090, Sopen09g021100, Sopen09g021140, Sopen09g021150, Sopen09g021200, Sopen09g021250, Sopen09g021360, Sopen09g021410, Sopen09g021610, Sopen09g021730,
Sopen09g021740, Sopen09g021760, Sopen09g021770, Sopen09g021810, Sopen09g021880, Sopen09g021980, Sopen09g022050, Sopen09g022110, Sopen09g022180, Sopen09g022230, Sopen09g022250, Sopen09g022300, Sopen09g022310, Sopen09g022340, Sopen09g022420, Sopen09g022460, Sopen09g022470, Sopen09g022500, Sopen09g022510, Sopen09g022540, Sopen09g022560, Sopen09g022580, Sopen09g022640, Sopen09g022800, Sopen09g022810

Regulon: Sopen10g028790 targets
